microRNA family: miR-376c-3p (seed ACAUAGA)
Species: Mus musculus
Database: TargetScanHuman 8.0
Description: Members: mmu-miR-376c-3p AACAUAGAGGAAAUUUCACGU
Method: default predictions from seed matches in 3' UTRs; a lower score predicts stronger repression; sites lie in this species' sequence aligned to the human 3' UTR, and genes are matched by the human symbol

Cumulative weighted context++ score -0.4 or lower (14):
- Arid4a (AT-rich interaction domain 4A)
- B3gnt9 (UDP-GlcNAc:betaGal beta-1,3-N-acetylglucosaminyltransferase 9)
- Emc4 (ER membrane protein complex subunit 4)
- Gabra1 (gamma-aminobutyric acid type A receptor subunit alpha 1)
- Gabra4 (gamma-aminobutyric acid type A receptor subunit alpha 4)
- Gulp1 (GULP, engulfment adaptor PTB domain containing 1)
- Hbegf (heparin-binding EGF-like growth factor)
- Meis2 (Meis homeobox 2)
- Ppef1 (protein phosphatase with EF hand calcium-binding domain 1)
- Rftn2 (raftlin family member 2)
- Tafa1 (TAFA chemokine like family member 1)
- Tmem135 (transmembrane protein 135)
- Vldlr (very low density lipoprotein receptor)
- Ythdf1 (YTH N6-methyladenosine RNA binding protein 1)

Score from -0.4 to -0.2 (48):
Abca1 Acsl1 Alcam Asxl2 C14orf177 C3orf70 Cacna1g Cacnb2 Calb1 Ccdc178 Cdh11 Cnih2 Cpeb4 Edn1 Ehd3 En2 Erp44 Esrrg Fam170b Gabrg2 Gnaq Hoxb6 Hoxb7 Hsdl1 Kdelr2
KIAA0247 Lrwd1 Mfap3l Nr2f1 Nr2f2 Onecut1 Onecut3 Pafah1b1 Pdgfa Phf6 Ptprd RP11-1055B8.7 Sdc2 Smarca1 Snx18 Sorcs1 Srp19 Syf2 Tmem255a Wdr44 Wnt3 Zmym2 Zswim6

Score weaker than -0.2, or not scored (131):
- Camk1d (calcium/calmodulin-dependent protein kinase ID)
- C1rl (complement component 1, r subcomponent-like)
- Cbx4 (chromobox 4)
- Slc44a1 (solute carrier family 44, member 1)
- Zbtb7c (zinc finger and BTB domain containing 7C)
- Tiam1 (T cell lymphoma invasion and metastasis 1)
- Relch (RAB11 binding and LisH domain, coiled-coil and HEAT repeat containing)
- Msl2 (MSL complex subunit 2)
- Herc3 (hect domain and RLD 3)
- Dnaja2 (DnaJ heat shock protein family (Hsp40) member A2)
- Setd1b (SET domain containing 1B)
- Mideas (mitotic deacetylase associated SANT domain protein)
- Itga8 (integrin alpha 8)
- Gramd1b (GRAM domain containing 1B)
- Pcyt1b (phosphate cytidylyltransferase 1, choline, beta isoform)
- Ipo7 (importin 7)
- Ppargc1b (peroxisome proliferative activated receptor, gamma, coactivator 1 beta)
- Rgs17 (regulator of G-protein signaling 17)
- Rfx6 (regulatory factor X, 6)
- Hs3st3b1 (heparan sulfate (glucosamine) 3-O-sulfotransferase 3B1)
- Agps (alkylglycerone phosphate synthase)
- Ubqln2 (ubiquilin 2)
- Ppp6c (protein phosphatase 6, catalytic subunit)
- Phip (pleckstrin homology domain interacting protein)
- Rock1 (Rho-associated coiled-coil containing protein kinase 1)
- Msx1 (msh homeobox 1)
- Lcor (ligand dependent nuclear receptor corepressor)
- Wbp4 (WW domain binding protein 4)
- Vapb (vesicle-associated membrane protein, associated protein B and C)
- Cntn4 (contactin 4)
- Thsd7a (thrombospondin, type I, domain containing 7A)
- Lsamp (limbic system-associated membrane protein)
- Tab2 (TGF-beta activated kinase 1/MAP3K7 binding protein 2)
- Srgap1 (SLIT-ROBO Rho GTPase activating protein 1)
- KIAA2022
- Bptf (bromodomain PHD finger transcription factor)
- Adam22 (a disintegrin and metallopeptidase domain 22)
- Dok6 (docking protein 6)
- Nfat5 (nuclear factor of activated T cells 5)
- Adgrl3 (adhesion G protein-coupled receptor L3)
- Flt3 (FMS-like tyrosine kinase 3)
- Rasal2 (RAS protein activator like 2)
- Ermp1 (endoplasmic reticulum metallopeptidase 1)
- Tox (thymocyte selection-associated high mobility group box)
- Eloa (elongin A)
- Esf1 (ESF1 nucleolar pre-rRNA processing protein homolog)
- Ralgapa2 (Ral GTPase activating protein, alpha subunit 2 (catalytic))
- Cdk12 (cyclin dependent kinase 12)
- Slc25a16 (solute carrier family 25 (mitochondrial carrier, Graves disease autoantigen), member 16)
- B4galt1 (UDP-Gal:betaGlcNAc beta 1,4- galactosyltransferase, polypeptide 1)
- Crebbp (CREB binding protein)
- Grm5 (glutamate receptor, metabotropic 5)
- Tgfbr3 (transforming growth factor, beta receptor III)
- Rlim (ring finger protein, LIM domain interacting)
- Xkr6 (XK related 6)
- Hhip (Hedgehog-interacting protein)
- Zfp746 (zinc finger protein 746)
- Kdm5b (lysine demethylase 5B)
- Tbc1d12 (TBC1D12: TBC1 domain family, member 12)
- Ntng1 (netrin G1)
- Hacd2 (3-hydroxyacyl-CoA dehydratase 2)
- Tspan2 (tetraspanin 2)
- Kpna2 (karyopherin subunit alpha 2)
- Ldlrad4 (low density lipoprotein receptor class A domain containing 4)
- Cisd3 (CDGSH iron sulfur domain 3)
- Pde8b (phosphodiesterase 8B)
- Abi2 (abl interactor 2)
- Ablim3 (actin binding LIM protein family, member 3)
- Fam81a (family with sequence similarity 81, member A)
- Klhl28 (kelch-like 28)
- Ptprb (protein tyrosine phosphatase receptor type B)
- Eif4e (eukaryotic translation initiation factor 4E)
- Ehf (ets homologous factor)
- Endod1 (endonuclease domain containing 1)
- Grip1 (glutamate receptor interacting protein 1)
- Frmd3 (FERM domain containing 3)
- Ston2 (stonin 2)
- Creb1 (cAMP responsive element binding protein 1)
- Otud4 (OTU domain containing 4)
- Entpd7 (ectonucleoside triphosphate diphosphohydrolase 7)
- Cpeb3 (cytoplasmic polyadenylation element binding protein 3)
- Fbxo30 (F-box protein 30)
- Nrk (Nik related kinase)
- Shank3 (SH3 and multiple ankyrin repeat domains 3)
- Srek1 (splicing regulatory glutamine/lysine-rich protein 1)
- Arnt (aryl hydrocarbon receptor nuclear translocator)
- Zfp146 (zinc finger protein 146)
- Ccdc85c (coiled-coil domain containing 85C)
- Azin1 (antizyme inhibitor 1)
- Rgs7bp (regulator of G-protein signalling 7 binding protein)
- Sox6 (SRY (sex determining region Y)-box 6)
- Tmem132c (transmembrane protein 132C)
- Adamtsl1 (ADAMTS-like 1)
- Fbxo28 (F-box protein 28)
- Hcn4 (hyperpolarization-activated, cyclic nucleotide-gated K+ 4)
- Vopp1 (vesicular, overexpressed in cancer, prosurvival protein 1)
- Hivep2 (human immunodeficiency virus type I enhancer binding protein 2)
- Atp2b4 (ATPase, Ca++ transporting, plasma membrane 4)
- Atxn1l (ataxin 1-like)
- Cables1 (CDK5 and Abl enzyme substrate 1)
- Slc4a8 (solute carrier family 4 (anion exchanger), member 8)
- Prr12 (proline rich 12)
- Senp1 (SUMO1/sentrin specific peptidase 1)
- Plpp3 (phospholipid phosphatase 3)
- Casz1 (castor zinc finger 1)
- Baz2b (bromodomain adjacent to zinc finger domain, 2B)
- Lix1l (Lix1-like)
- Fry (FRY microtubule binding protein)
- Rarb (retinoic acid receptor, beta)
- Arfgef2 (ARF guanine nucleotide exchange factor 2)
- Arid2 (AT-rich interaction domain 2)
- Vezf1 (vascular endothelial zinc finger 1)
- Wiz (widely-interspaced zinc finger motifs)
- Pde5a (phosphodiesterase 5A, cGMP-specific)
- Opcml (opioid binding protein/cell adhesion molecule-like)
- Rab2a (RAB2A, member RAS oncogene family)
- Ptbp2 (polypyrimidine tract binding protein 2)
- Glg1 (golgi apparatus protein 1)
- Trp53rkb (transformation related protein 53 regulating kinase B)
- Tesk2 (testis-specific kinase 2)
- Pclo (piccolo (presynaptic cytomatrix protein))
- Rorb (RAR-related orphan receptor beta)
- Cyrib (CYFIP related Rac1 interactor B)
- Igsf9b (immunoglobulin superfamily, member 9B)
- Arfgef1 (ARF guanine nucleotide exchange factor 1)
- Satb1 (special AT-rich sequence binding protein 1)
- Dcaf7 (DDB1 and CUL4 associated factor 7)
- Crispld2 (cysteine-rich secretory protein LCCL domain containing 2)
- Ncoa1 (nuclear receptor coactivator 1)
- Pcbp2 (poly(rC) binding protein 2)
- Grk3 (G protein-coupled receptor kinase 3)
